FMN biosynthesis in Clostridium saccharoperbutylacetonicum N1-4(HMT)

Class: Cofactor biosynthesis. Proteins placed by automatic annotation (unreviewed entries).

Sub-pathway: FMN from riboflavin (ATP route)
Step 1 of 1: riboflavin kinase (EC 2.7.1.26); FAD synthase (EC 2.7.7.2). Genes: ribC (Cspa_c13440, M1MJW1)
  riboflavin + ATP = FMN + ADP + H(+) [RHEA:14357]
  FMN + ATP + H(+) = FAD + diphosphate [RHEA:17237]
